Lipoic acid metabolism in Corynebacterium incognitum
Subsystem of 2754725.3 (emmamglass/ProbioticsAndWomensHealth), a genome-scale metabolic model of Corynebacterium incognitum. It holds 3 reactions and 2 genes.
The model file names no subsystems; reactions are grouped by the subsystem or pathway that their identifiers have in BiGG, VMH, KEGG or MetaCyc, so a group may be only a fragment of its pathway.
The model names genes by KEGG entries, such as camg:CAMM_04820. These are probably homologs, not this organism's own genes.

reaction | equation | compartment | EC | gene rule | PMID
rxn07580_c: octanoyl-[acp]:protein N6-octanoyltransferase | Apoprotein + Octanoyl-ACP ⇌ Protein N6-(octanoyl)lysine + ACP + H+ | cytosol | 2.3.1.181 | camg:CAMM_04820 | -
rxn15699_c: ATP:lipoate adenylyltransferase | (R)-Lipoic acid + ATP → PPi + Lipoyl-AMP | cytosol | 2.7.7.63 | car:cauri_0960 | -
rxn07585_c: rxn07585 | Lipoyl-AMP + Apoprotein ⇌ Protein N6-(lipoyl)lysine + AMP + 2 H+ | cytosol | 2.7.7.63 | car:cauri_0960 | -

Genes: camg:CAMM_04820, car:cauri_0960